Menaquinone biosynthesis in Haloarcula rubripromontorii

Class: Quinol/quinone metabolism. Proteins placed by automatic annotation (unreviewed entries).

Sub-pathway: menaquinol from 1,4-dihydroxy-2-naphthoate
Step 1 of 2: 1,4-dihydroxy-2-naphthoate polyprenyltransferase (EC 2.5.1.74). Genes: menA (AMS69_11225, A0A0N0U9L7)
  an all-trans-polyprenyl diphosphate + 1,4-dihydroxy-2-naphthoate + H(+) = a 2-demethylmenaquinol + CO2 + diphosphate [RHEA:26478]

Not placed at a step:
Member: o-succinylbenzoate synthase (EC 4.2.1.113). Genes: menC (AMS69_11220, A0A0N0BNV1)
  (1R,6R)-6-hydroxy-2-succinyl-cyclohexa-2,4-diene-1-carboxylate = 2-succinylbenzoate + H2O [RHEA:10196]
Member: 2-succinyl-5-enolpyruvyl-6-hydroxy-3-cyclohexene-1-carboxylic-acid synthase (EC 2.2.1.9). Genes: menD (AMS69_11185, A0A0N1IUL6)
  isochorismate + 2-oxoglutarate + H(+) = 5-enolpyruvoyl-6-hydroxy-2-succinyl-cyclohex-3-ene-1-carboxylate + CO2 [RHEA:25593]
Member: 1,4-dihydroxy-2-naphthoyl-CoA synthase (EC 4.1.3.36). Genes: menB (AMS69_11200, A0A0M9AJ08)
  2-succinylbenzoyl-CoA + H(+) = 1,4-dihydroxy-2-naphthoyl-CoA + H2O [RHEA:26562]
